A KEGG organism pathway
Organism: Rubinisphaera brasiliensis (Prokaryotes > Bacteria > Planctomycetota > Rubinisphaera)
Genes are placed on KEGG's reference pathway by orthology. The organism may not use every step.

## Reactions
Phosphonoacetaldehyde => Acetaldehyde. Phosphonoacetaldehyde + H2O <=> Acetaldehyde + Orthophosphate (R00747, EC 3.11.1.1). Catalysed by phosphonoacetaldehyde hydrolase: Plabr_3876.
alpha-D-Ribose 1,2-cyclic phosphate 5-phosphate => D-Ribose 1,5-bisphosphate. alpha-D-Ribose 1,2-cyclic phosphate 5-phosphate + H2O <=> D-Ribose 1,5-bisphosphate (R10205, EC 3.1.4.55). Catalysed by phosphoribosyl 1,2-cyclic phosphate phosphodiesterase: Plabr_1512.

This pathway is Phosphonate and phosphinate metabolism - Rubinisphaera brasiliensis.
KEGG pathway pbs00440
Class: Metabolism > Metabolism of other amino acids

Natural products containing carbon-phosphorous bonds, so-called C-P compounds, are derivatives of phosphonate and phosphinate with substitution of alkyl group for hydrogen of phosphorus-hydrogen bonds. C-P compounds have been found in many organisms, but only protists and bacteria, mostly Actinobacteria, have biosynthetic capacity. A common reaction in the biosynthetic pathway is C-P bond forming reaction from phosphoenolpyruvate (PEP) to phosphonopyruvate (PnPy) catalyzed by PEP phosphomutase. 2-Aminoethylphosphonate (AEP) is the most abundant C-P compound in the natural world. AEP derivatives include phosphonoprotein, phosphonoglycan, and phosphonolipid. Other known C-P compounds are bioactive substances used in medicine (antibiotics) and agriculture (herbicide) such as fosfomycin, FR-33289, rhizocticin, and bialaphos.
